IMP biosynthesis via salvage pathway in Drosophila pseudoobscura pseudoobscura

Class: Purine metabolism. Proteins placed by automatic annotation (unreviewed entries).

Sub-pathway: IMP from AMP
Step 1 of 1: AMP deaminase (EC 3.5.4.6). Genes: AMPdeam (A0A6I8W363)
  AMP + H2O + H(+) = IMP + NH4(+) [RHEA:14777]
